Galactose metabolism - Mandrillus leucophaeus (drill)
KEGG pathway mleu00052
Organism: Mandrillus leucophaeus (drill) (Eukaryotes > Animals > Mammals > Primates)
Projected from a reference pathway through KEGG orthologs, so not all of it need apply to this organism.
Class: Metabolism > Carbohydrate metabolism

## Galactose degradation, Leloir pathway, galactose => alpha-D-glucose-1P (module M00632, complete in this genome)
1) D-Galactose <=> alpha-D-Galactose (R10619, EC 5.1.3.3). Catalysed by aldose 1-epimerase: GALM (105551903).
2) alpha-D-Galactose => alpha-D-Galactose 1-phosphate. ATP + alpha-D-Galactose <=> ADP + alpha-D-Galactose 1-phosphate (R01092, EC 2.7.1.6). Catalysed by galactokinase: GALK1 (105528656).
3) alpha-D-Galactose 1-phosphate + UDP-glucose <=> UDP-alpha-D-galactose + D-Glucose 1-phosphate. UDP-glucose + alpha-D-Galactose 1-phosphate <=> D-Glucose 1-phosphate + UDP-alpha-D-galactose (R00955, EC 2.7.7.12). Catalysed by UDPglucose--hexose-1-phosphate uridylyltransferase: GALT (105539680).
4) UDP-alpha-D-galactose <=> UDP-glucose. UDP-glucose <=> UDP-alpha-D-galactose (R00291, EC 5.1.3.2). Catalysed by UDP-glucose 4-epimerase: GALE (105538094).

## Further reactions
  D-Galactose <=> Galactitol. D-Galactose + NADH + H+ <=> Galactitol + NAD+ (R01093, EC 1.1.1.21). Catalysed by aldehyde reductase: 105534693, 105534694, 105538411, 105539937, AKR1B10 (105550908).
  D-Tagatose 6-phosphate <=> D-Tagatose 1,6-bisphosphate. D-Tagatose 6-phosphate + ATP <=> D-Tagatose 1,6-bisphosphate + ADP (R03236, EC 2.7.1.11). Catalysed by 6-phosphofructokinase 1: PFKP (105530388), PFKM (105544941), PFKL (105555537).
  D-Tagatose 6-phosphate <=> D-Tagatose 1,6-bisphosphate. CTP + D-Tagatose 6-phosphate <=> CDP + D-Tagatose 1,6-bisphosphate (R03237, EC 2.7.1.11). Catalysed by 6-phosphofructokinase 1: PFKP, PFKM, PFKL.
  D-Tagatose 6-phosphate <=> D-Tagatose 1,6-bisphosphate. UTP + D-Tagatose 6-phosphate <=> UDP + D-Tagatose 1,6-bisphosphate (R03238, EC 2.7.1.11). Catalysed by 6-phosphofructokinase 1: PFKP, PFKM, PFKL.
  D-Tagatose 6-phosphate <=> D-Tagatose 1,6-bisphosphate. ITP + D-Tagatose 6-phosphate <=> IDP + D-Tagatose 1,6-bisphosphate (R03239, EC 2.7.1.11). Catalysed by 6-phosphofructokinase 1: PFKP, PFKM, PFKL.
  D-Galactose <=> Galactitol. D-Galactose + NADPH + H+ <=> Galactitol + NADP+ (R01095, EC 1.1.1.21). Catalysed by aldehyde reductase: 105534693, 105534694, 105538411, 105539937, AKR1B10.
  UDP-alpha-D-galactose => Lactose. UDP-alpha-D-galactose + D-Glucose <=> UDP + Lactose (R00503, EC 2.4.1.22). Catalysed by alpha-lactalbumin: LALBA (105544958), 105550994; beta-1,4-galactosyltransferase 1: B4GALT1 (105539643); beta-1,4-galactosyltransferase 2: B4GALT2 (105555072).
  Lactose => alpha-D-Glucose + D-Galactose. Lactose + H2O <=> alpha-D-Glucose + D-Galactose (R01678, EC 3.2.1.108, 3.2.1.23). Catalysed by lactase-phlorizin hydrolase: LCT (105532195); beta-galactosidase: GLB1 (105554504).
  alpha-D-Glucose <=> alpha-D-Glucose 6-phosphate. ATP + alpha-D-Glucose <=> ADP + alpha-D-Glucose 6-phosphate (R01786, EC 2.7.1.1, 2.7.1.2). Catalysed by hexokinase: HK2 (105544742), HK3 (105546723), HKDC1 (105547434), HK1 (105547435); glucokinase: GCK (105541943).
  alpha-D-Glucose 6-phosphate <=> alpha-D-Glucose. alpha-D-Glucose 6-phosphate + H2O <=> alpha-D-Glucose + Orthophosphate (R01788, EC 3.1.3.9). Catalysed by glucose-6-phosphatase: G6PC3 (105543793), G6PC2 (105545290), G6PC1 (105552932).
  alpha-D-Galactosyl-(1->3)-1D-myo-inositol <=> D-Galactose + myo-Inositol. alpha-D-Galactosyl-(1->3)-1D-myo-inositol + H2O <=> myo-Inositol + D-Galactose (R01194, EC 3.2.1.22). Catalysed by alpha-galactosidase: GLA (105528161).
  Raffinose => Sucrose. Raffinose + H2O <=> D-Galactose + Sucrose (R01103, EC 3.2.1.22). Catalysed by alpha-galactosidase: GLA.
  Sucrose => D-Glucose + D-Fructose. Sucrose + H2O <=> D-Fructose + D-Glucose (R00801, EC 3.2.1.10, 3.2.1.20, 3.2.1.48). Catalysed by sucrase-isomaltase: SI (105535226); maltase-glucoamylase: 105533558, MGAM2 (105533559), MGAM (105550543); lysosomal alpha-glucosidase: GAA (105548011); neutral alpha-glucosidase C: GANC (105546146).
  Melibiose => D-Galactose + D-Glucose. Melibiose + H2O <=> D-Galactose + D-Glucose (R01101, EC 3.2.1.22). Catalysed by alpha-galactosidase: GLA.
  Stachyose => D-Galactose + Raffinose. Stachyose + H2O <=> Raffinose + D-Galactose (R03634, EC 3.2.1.22). Catalysed by alpha-galactosidase: GLA.
  D-Gal alpha 1->6D-Gal alpha 1->6D-Glucose => Melibiose + D-Galactose. D-Gal alpha 1->6D-Gal alpha 1->6D-Glucose + H2O <=> D-Galactose + Melibiose (R05549, EC 3.2.1.22). Catalysed by alpha-galactosidase: GLA.
  D-Glucose 1-phosphate <=> UDP-glucose. UTP + D-Glucose 1-phosphate <=> Diphosphate + UDP-glucose (R00289, EC 2.7.7.9). Catalysed by UTP--glucose-1-phosphate uridylyltransferase: UGP2 (105544715).
  D-Glucose 1-phosphate <=> alpha-D-Glucose 6-phosphate (R00959, EC 5.4.2.2). Catalysed by phosphoglucomutase: PGM1 (105545890); phosphoglucomutase / phosphopentomutase: PGM2 (105542131).
  3-beta-D-Galactosyl-sn-glycerol <=> Glycerol + D-Galactose. 3-beta-D-Galactosyl-sn-glycerol + H2O <=> D-Galactose + Glycerol (R01104, EC 3.2.1.22). Catalysed by alpha-galactosidase: GLA.
  Epimelibiose <=> D-Mannose + D-Galactose. Epimelibiose + H2O <=> D-Mannose + D-Galactose (R01329, EC 3.2.1.22). Catalysed by alpha-galactosidase: GLA.
  Melibiitol <=> D-Sorbitol + D-Galactose. Melibiitol + H2O <=> D-Sorbitol + D-Galactose (R02926, EC 3.2.1.22). Catalysed by alpha-galactosidase: GLA.

## Modules complete in this genome
  Galactose degradation, Leloir pathway, galactose => alpha-D-glucose-1P (M00632)
  UDP-Gal biosynthesis, Gal => UDP-Gal (M00554)
